Ppolonicum (Penicillium-GEMs): anditomin biosynthesis
Organism: Penicillium polonicum
8 reactions and 16 genes.
The model file names no subsystems; reactions are grouped by the subsystem or pathway that their identifiers have in BiGG, VMH, KEGG or MetaCyc, so a group may be only a fragment of its pathway.

1. no name ENZRXN-23358
   H+ + NADPH + oxygen + andiconin -> NADP+ + andilesin D + H2O  (CCO-CYTOSOL)
   Genes: PENSP4T00000003538 or PENSP4T00000009670

2. no name ENZRXN-23362
   andilesin D + a reduced electron acceptor -> andilesin A + an oxidized electron acceptor  (CCO-CYTOSOL)
   Genes: PENSP4T00000000063 or PENSP4T00000006131

3. no name ENZRXN-23346
   2 S-adenosyl-L-methionine + acetyl-CoA + 3 malonyl-CoA -> 2 S-adenosyl-L-homocysteine + 4 CoA + 3,5-dimethylorsellinate + 3 CO2  (CCO-CYTOSOL)
   Genes: PENSP4T00000000683

4. no name ENZRXN-23347
   a reduced electron acceptor + oxygen + 3,5-dimethylorsellinate -> H2O + 4,6-dihydroxy-2-(hydroxymethyl)-3,5-dimethylbenzoate + an oxidized electron acceptor  (CCO-CYTOSOL)
   Genes: PENSP4T00000004515 or PENSP4T00000006945 or PENSP4T00000008049

5. no name ENZRXN-23348
   4,6-dihydroxy-2-(hydroxymethyl)-3,5-dimethylbenzoate + H+ -> 5,7-dihydroxy-4,6-dimethylphthalide + H2O  (CCO-CYTOSOL)
   Genes: PENSP4T00000004515 or PENSP4T00000006945 or PENSP4T00000008049

6. no name ENZRXN-23351
   oxygen + a reduced electron acceptor + farnesyl-5,7-dihydroxy-4,6-dimethylphthalide -> H2O + epoxyfarnesyl-5,7-dihydroxy-4,6-dimethylphthalide + an oxidized electron acceptor  (CCO-CYTOSOL)
   Genes: PENSP4T00000000886 or PENSP4T00000007693 or PENSP4T00000007872 or PENSP4T00000007909 or PENSP4T00000009758

7. no name ENZRXN-23367
   a reduced electron acceptor + andilesin B -> andilesin C + an oxidized electron acceptor  (CCO-CYTOSOL)
   Genes: PENSP4T00000002269 or PENSP4T00000009056

8. no name ENZRXN-23370
   oxygen + 2-oxoglutarate + andilesin C -> H2O + CO2 + anditomin + succinate  (CCO-CYTOSOL)
   Genes: PENSP4T00000003378

Genes: PENSP4T00000003538, PENSP4T00000009670, PENSP4T00000004515, PENSP4T00000006945, PENSP4T00000008049, PENSP4T00000000063, PENSP4T00000006131, PENSP4T00000000683, PENSP4T00000000886, PENSP4T00000007693, PENSP4T00000007872, PENSP4T00000007909, PENSP4T00000009758, PENSP4T00000003378, PENSP4T00000002269, PENSP4T00000009056